Flagellar assembly - Clavibacter nebraskensis
KEGG pathway cmc02040
Organism: Clavibacter nebraskensis (Prokaryotes > Bacteria > Actinomycetota > Clavibacter)
Projected from a reference pathway through KEGG orthologs, so not all of it need apply to this organism.
Class: Cellular Processes > Cell motility

## Genes
- CMN_02584: L-cystine transport system substrate-binding protein [K02424]
- sigB (CMN_00530): RNA polymerase primary sigma factor [K03086]
- sigA (CMN_01626): RNA polymerase primary sigma factor [K03086]
